Organism: Hebeloma cylindrosporum. Proteins placed by automatic annotation (unreviewed entries).

Sub-pathway: (R)-lactate from methylglyoxal
Step 2 of 2: hydroxyacylglutathione hydrolase (EC 3.1.2.6). Genes: M413DRAFT_438466 (A0A0C3CYP0)
  an S-(2-hydroxyacyl)glutathione + H2O = a 2-hydroxy carboxylate + glutathione + H(+) [RHEA:21864]

Not placed at a step:
Other members. Genes: M413DRAFT_66221 (A0A0C3CN68)

Pathway: methylglyoxal degradation (secondary metabolite metabolism) in Hebeloma cylindrosporum.
